# Glycerolipid metabolism - Aliarcobacter trophiarum
KEGG pathway atp00561
Organism: Aliarcobacter trophiarum (Prokaryotes > Bacteria > Campylobacterota > Aliarcobacter)
Genes are placed on KEGG's reference pathway by orthology. The organism may not use every step.
Class: Metabolism > Lipid metabolism

Reactions:
- 1-Acyl-sn-glycerol 3-phosphate => Phosphatidate. Phosphatidate + CoA <=> 1-Acyl-sn-glycerol 3-phosphate + Acyl-CoA (R02241, EC 2.3.1.51). Catalysed by 1-acyl-sn-glycerol-3-phosphate acyltransferase: plsC (ATR_0286).
- Acyl phosphate + sn-Glycerol 3-phosphate => 1-Acyl-sn-glycerol 3-phosphate. Acyl phosphate + sn-Glycerol 3-phosphate <=> 1-Acyl-sn-glycerol 3-phosphate + Orthophosphate (R12241, EC 2.3.1.275). Catalysed by acyl phosphate:glycerol-3-phosphate acyltransferase: plsY (ATR_1764).
- 1,2-Diacyl-sn-glycerol => Phosphatidate. ATP + 1,2-Diacyl-sn-glycerol <=> ADP + Phosphatidate (R02240, EC 2.7.1.107). Catalysed by diacylglycerol kinase (ATP): dgkA (ATR_0507).
- Acyl-[acyl-carrier protein] => Acyl phosphate. Acyl-[acyl-carrier protein] + Orthophosphate <=> Acyl phosphate + Acyl-carrier protein (R12240, EC 2.3.1.274). Catalysed by phosphate acyltransferase: plsX (ATR_0345).
